Terpenoid backbone biosynthesis in Klebsiella quasipneumoniae
Subsystem of Klebsiella_quasipneumoniae_IF1SW_B2 (RamanLab/Metabolic-Modelling-of-the-ISS-Microbiome), a genome-scale metabolic model of Klebsiella quasipneumoniae. It holds 4 reactions.
The model file names no subsystems; reactions are grouped by the subsystem or pathway that their identifiers have in BiGG, VMH, KEGG or MetaCyc, so a group may be only a fragment of its pathway.

- H+ + Farnesyldiphosphate + PPi => Geranyldiphosphate + Isopentenyldiphosphate in the cytosol. Geranyl-diphosphate:isopentenyl-diphosphate geranyltrans-transferase (EC 2.5.1.10), no gene assigned.
- Farnesyldiphosphate + 8 Isopentenyldiphosphate => Bactoprenyl diphosphate + 8 H+ + 8 PPi in the cytosol. Undecaprenyl diphosphate synthase (EC 2.5.1.31), no gene assigned.
- Geranyldiphosphate + PPi + H+ => Isopentenyldiphosphate + DMAPP in the cytosol. Dimethylallyl-diphosphate:isopentenyl-diphosphate (EC 2.5.1.1), no gene assigned.
- DMAPP => Isopentenyldiphosphate in the cytosol. Isopentenyl-diphosphate delta3-delta2-isomerase (EC 5.3.3.2), no gene assigned.